Pathway: Chloroalkane and chloroalkene degradation - Staphylococcus hyicus
KEGG pathway shu00625
Organism: Staphylococcus hyicus (Prokaryotes > Bacteria > Bacilli > Staphylococcus)
Derived from the reference map by orthology, which does not show that the pathway is active here.
Only part of this genome's gene assignments is listed here.
Class: Metabolism > Xenobiotics biodegradation and metabolism

Reactions:
  Chloroacetaldehyde => Chloroacetic acid. Chloroacetaldehyde + NAD+ + H2O <=> Chloroacetic acid + NADH + H+ (R05286, EC 1.2.1.3). Catalysed by aldehyde dehydrogenase (NAD+): aldA (SHYC_02410), SHYC_03670.
  trans-3-Chloroallyl aldehyde => trans-3-Chloroacrylic acid. trans-3-Chloroallyl aldehyde + H2O <=> trans-3-Chloroacrylic acid + 2 H+ (R05237, EC 1.2.1.3). Catalysed by aldehyde dehydrogenase (NAD+): aldA, SHYC_03670.
  cis-3-Chloroallyl aldehyde => cis-3-Chloroacrylic acid. cis-3-Chloroallyl aldehyde + H2O <=> cis-3-Chloroacrylic acid + 2 H+ (R05238, EC 1.2.1.3). Catalysed by aldehyde dehydrogenase (NAD+): aldA, SHYC_03670.
